MapMan bin: Protein homeostasis > protein quality control > ER Quality Control (ERQC) machinery > BiP chaperone system > ERdj3B-BiP-SDF2 chaperone complex > co-chaperone component ERdj3a
Species: Trifolium pratense
Database: MapMan bin assignment (PLAZA 5.0)
Identifier: 19.1.1.2.1.2
Parent bin: Protein homeostasis > protein quality control > ER Quality Control (ERQC) machinery > BiP chaperone system > ERdj3B-BiP-SDF2 chaperone complex

Genes assigned to this bin (1):
- TPR.G20287
